AMP biosynthesis via salvage pathway in Roseobacter denitrificans OCh 114

Class: Purine metabolism. Proteins placed by automatic annotation (unreviewed entries).

Sub-pathway: AMP from ADP
Step 1 of 1: adenylate kinase (EC 2.7.4.3). Genes: adk (RD1_1433, Q16AC2), adk-2 (RD1_1116, Q16B71)
  AMP + ATP = 2 ADP [RHEA:12973]
